# Peptidoglycan biosynthesis - Geobacter sulfurreducens PCA
KEGG pathway gsu00550
Organism: Geobacter sulfurreducens PCA (Prokaryotes > Bacteria > Thermodesulfobacteriota > Geobacter)
Derived from the reference map by orthology, which does not show that the pathway is active here.
Class: Metabolism > Glycan biosynthesis and metabolism

Reactions:
* UDP-N-acetyl-alpha-D-glucosamine => UDP-N-acetyl-3-(1-carboxyvinyl)-D-glucosamine. Phosphoenolpyruvate + UDP-N-acetyl-alpha-D-glucosamine <=> UDP-N-acetyl-3-(1-carboxyvinyl)-D-glucosamine + Orthophosphate (R00660, EC 2.5.1.7). Catalysed by UDP-N-acetylglucosamine 1-carboxyvinyltransferase: murA (GSU3102).
* UDP-N-acetyl-3-(1-carboxyvinyl)-D-glucosamine => UDP-N-acetylmuramate. UDP-N-acetylmuramate + NAD+ <=> UDP-N-acetyl-3-(1-carboxyvinyl)-D-glucosamine + NADH + H+ (R03191, EC 1.3.1.98). Catalysed by UDP-N-acetylmuramate dehydrogenase: murB (GSU3067).
* UDP-N-acetylmuramate => UDP-N-acetylmuramoyl-L-alanine. ATP + UDP-N-acetylmuramate + L-Alanine <=> ADP + Orthophosphate + UDP-N-acetylmuramoyl-L-alanine (R03193, EC 6.3.2.8). Catalysed by UDP-N-acetylmuramate--alanine ligase: murC (GSU3068).
* UDP-N-acetylmuramoyl-L-alanine => UDP-N-acetylmuramoyl-L-alanyl-D-glutamate. ATP + UDP-N-acetylmuramoyl-L-alanine + D-Glutamate <=> ADP + Orthophosphate + UDP-N-acetylmuramoyl-L-alanyl-D-glutamate (R02783, EC 6.3.2.9). Catalysed by UDP-N-acetylmuramoylalanine--D-glutamate ligase: murD (GSU3071).
* UDP-N-acetylmuramoyl-L-alanyl-gamma-D-glutamyl-L-lysine + D-Alanyl-D-alanine => UDPMurNAc(oyl-L-Ala-D-gamma-Glu-L-Lys-D-Ala-D-Ala). ATP + UDP-N-acetylmuramoyl-L-alanyl-gamma-D-glutamyl-L-lysine + D-Alanyl-D-alanine <=> ADP + Orthophosphate + UDPMurNAc(oyl-L-Ala-D-gamma-Glu-L-Lys-D-Ala-D-Ala) (R04573, EC 6.3.2.10). Catalysed by UDP-N-acetylmuramoyl-tripeptide--D-alanyl-D-alanine ligase: murF (GSU3073).
* UDPMurNAc(oyl-L-Ala-D-gamma-Glu-L-Lys-D-Ala-D-Ala) + di-trans,poly-cis-Undecaprenyl phosphate => MurAc(oyl-L-Ala-D-gamma-Glu-L-Lys-D-Ala-D-Ala)-diphospho-undecaprenol. UDPMurNAc(oyl-L-Ala-D-gamma-Glu-L-Lys-D-Ala-D-Ala) + di-trans,poly-cis-Undecaprenyl phosphate <=> UMP + MurAc(oyl-L-Ala-D-gamma-Glu-L-Lys-D-Ala-D-Ala)-diphospho-undecaprenol (R05629, EC 2.7.8.13). Catalysed by phospho-N-acetylmuramoyl-pentapeptide-transferase: mraY (GSU3072).
* MurAc(oyl-L-Ala-D-gamma-Glu-L-Lys-D-Ala-D-Ala)-diphospho-undecaprenol => Undecaprenyl-diphospho-N-acetylmuramoyl-(N-acetylglucosamine)-L-alanyl-gamma-D-glutamyl-L-lysyl-D-alanyl-D-alanine. MurAc(oyl-L-Ala-D-gamma-Glu-L-Lys-D-Ala-D-Ala)-diphospho-undecaprenol + UDP-N-acetyl-alpha-D-glucosamine <=> Undecaprenyl-diphospho-N-acetylmuramoyl-(N-acetylglucosamine)-L-alanyl-gamma-D-glutamyl-L-lysyl-D-alanyl-D-alanine + UDP (R05662, EC 2.4.1.227). Catalysed by UDP-N-acetylglucosamine--N-acetylmuramyl-(pentapeptide) pyrophosphoryl-undecaprenol N-acetylglucosamine transferase: murG (GSU3069).
* UDP-N-acetylmuramoyl-L-alanyl-D-glutamate => UDP-N-acetylmuramoyl-L-alanyl-gamma-D-glutamyl-meso-2,6-diaminopimelate. ATP + UDP-N-acetylmuramoyl-L-alanyl-D-glutamate + meso-2,6-Diaminoheptanedioate <=> ADP + Orthophosphate + UDP-N-acetylmuramoyl-L-alanyl-gamma-D-glutamyl-meso-2,6-diaminopimelate (R02788, EC 6.3.2.13). Catalysed by UDP-N-acetylmuramoyl-L-alanyl-D-glutamate--2,6-diaminopimelate ligase: murE (GSU3074).
* UDP-N-acetylmuramoyl-L-alanyl-gamma-D-glutamyl-meso-2,6-diaminopimelate + D-Alanyl-D-alanine => UDP-N-acetylmuramoyl-L-alanyl-D-glutamyl-6-carboxy-L-lysyl-D-alanyl-D-alanine. ATP + UDP-N-acetylmuramoyl-L-alanyl-gamma-D-glutamyl-meso-2,6-diaminopimelate + D-Alanyl-D-alanine <=> ADP + Orthophosphate + UDP-N-acetylmuramoyl-L-alanyl-D-glutamyl-6-carboxy-L-lysyl-D-alanyl-D-alanine (R04617, EC 6.3.2.10). Catalysed by UDP-N-acetylmuramoyl-tripeptide--D-alanyl-D-alanine ligase: murF.
* UDP-N-acetylmuramoyl-L-alanyl-D-glutamyl-6-carboxy-L-lysyl-D-alanyl-D-alanine + di-trans,poly-cis-Undecaprenyl phosphate => Undecaprenyl-diphospho-N-acetylmuramoyl-L-alanyl-D-glutamyl-meso-2,6-diaminopimeloyl-D-alanyl-D-alanine. UDP-N-acetylmuramoyl-L-alanyl-D-glutamyl-6-carboxy-L-lysyl-D-alanyl-D-alanine + di-trans,poly-cis-Undecaprenyl phosphate <=> UMP + Undecaprenyl-diphospho-N-acetylmuramoyl-L-alanyl-D-glutamyl-meso-2,6-diaminopimeloyl-D-alanyl-D-alanine (R05630, EC 2.7.8.13). Catalysed by phospho-N-acetylmuramoyl-pentapeptide-transferase: mraY.
* Undecaprenyl-diphospho-N-acetylmuramoyl-L-alanyl-D-glutamyl-meso-2,6-diaminopimeloyl-D-alanyl-D-alanine => Undecaprenyl-diphospho-N-acetylmuramoyl-(N-acetylglucosamine)-L-alanyl-D-glutamyl-meso-2,6-diaminopimeloyl-D-alanyl-D-alanine. Undecaprenyl-diphospho-N-acetylmuramoyl-L-alanyl-D-glutamyl-meso-2,6-diaminopimeloyl-D-alanyl-D-alanine + UDP-N-acetyl-alpha-D-glucosamine <=> Undecaprenyl-diphospho-N-acetylmuramoyl-(N-acetylglucosamine)-L-alanyl-D-glutamyl-meso-2,6-diaminopimeloyl-D-alanyl-D-alanine + UDP (R05032, EC 2.4.1.227). Catalysed by UDP-N-acetylglucosamine--N-acetylmuramyl-(pentapeptide) pyrophosphoryl-undecaprenol N-acetylglucosamine transferase: murG.
* UDP-N-acetyl-3-(1-carboxyvinyl)-D-glucosamine => UDP-N-acetylmuramate. UDP-N-acetylmuramate + NADP+ <=> UDP-N-acetyl-3-(1-carboxyvinyl)-D-glucosamine + NADPH + H+ (R03192, EC 1.3.1.98). Catalysed by UDP-N-acetylmuramate dehydrogenase: murB.
* D-Alanine <=> D-Alanyl-D-alanine. ATP + 2 D-Alanine <=> ADP + Orthophosphate + D-Alanyl-D-alanine (R01150, EC 6.3.2.4). Catalysed by D-alanine-D-alanine ligase: ddl (GSU3066).
* trans,trans-Farnesyl diphosphate => di-trans,poly-cis-Undecaprenyl diphosphate. trans,trans-Farnesyl diphosphate + 8 Isopentenyl diphosphate <=> di-trans,poly-cis-Undecaprenyl diphosphate + 8 Diphosphate (R06447, EC 2.5.1.31). Catalysed by undecaprenyl diphosphate synthase: uppS (GSU1917).
* di-trans,poly-cis-Undecaprenyl diphosphate => di-trans,poly-cis-Undecaprenyl phosphate. di-trans,poly-cis-Undecaprenyl diphosphate + H2O <=> di-trans,poly-cis-Undecaprenyl phosphate + Orthophosphate (R05627, EC 3.6.1.27). Catalysed by undecaprenyl-diphosphatase: uppP (GSU0387).

Other genes on the map:
* mrcA (GSU3133): peptidoglycan transglycosylase and transpeptidase MrcA [K05366; EC 2.4.99.28, 3.4.16.4]
* GSU1561: membrane transglycosylase and transpeptidase PBP1A [K21464; EC 2.4.99.28, 3.4.16.4]
* mrdA (GSU2079): peptidoglycan transpeptidase [K05515; EC 3.4.16.4]
* ftsI (GSU3075): peptidoglycan transglycosylase and transpeptidase FtsI [K03587; EC 3.4.16.4]
